PlantSEED subsystem: Trehalose  metabolism

Organism: Sorghum bicolor. PlantSEED functional roles with their genes and reactions; genes were assigned by protein similarity to curated Arabidopsis enzymes.

Hexokinase (EC 2.7.1.1)
  genes: Sobic.003G035500, Sobic.003G280400, Sobic.003G291800, Sobic.003G421201, Sobic.009G069800, Sobic.009G119100, Sobic.009G203500
  ATP + beta-D-Glucose <=> ADP + H+ + beta-D-Glucose 6-phosphate
  ATP + MANNOSE <=> ADP + H+ + D-mannose-6-phosphate
  ATP + alpha-D-Galactose <=> ADP + H+ + D-Galactose 1-phosphate
  ATP + alpha-D-Glucose <=> ADP + H+ + alpha-D-Glucose 6-phosphate
  ATP + beta-D-Fructose <=> ADP + H+ + beta-D-Fructose 6-phosphate
Alpha,alpha-trehalose-phosphate synthase [UDP-forming] (EC 2.4.1.15)
  genes: Sobic.001G450800, Sobic.002G188500, Sobic.002G194700, Sobic.003G284700, Sobic.003G296000, Sobic.004G325900, Sobic.007G126100, Sobic.007G144300, Sobic.009G198900, Sobic.009G200200
  UDP-glucose + alpha-D-Glucose 6-phosphate <=> UDP + H+ + Trehalose 6-phosphate
Trehalose-6-phosphate phosphatase (EC 3.1.3.12)
  genes: Sobic.001G303900, Sobic.001G450800, Sobic.002G184600, Sobic.002G188500, Sobic.002G194700, Sobic.002G303900, Sobic.002G381400, Sobic.003G284700, Sobic.003G296000, Sobic.004G232900, Sobic.004G293500, Sobic.004G325900, Sobic.007G124200, Sobic.007G126100, Sobic.007G144300, Sobic.009G198900, Sobic.010G089600
  H2O + Trehalose 6-phosphate <=> Phosphate + TRHL
Trehalase (EC 3.2.1.28)
  genes: Sobic.001G322500
  H2O + TRHL <=> 2 beta-D-Glucose

Class: Carbohydrates

MetaCyc pathways covered: trehalose degradation II (cytosolic); trehalose biosynthesis I